Linoleic acid metabolism - Quercus lobata (valley oak)
KEGG pathway qlo00591
Organism: Quercus lobata (valley oak) (Eukaryotes > Plants > Eudicots > Beech family)
Derived from the reference map by orthology, which does not show that the pathway is active here.
Only part of this genome's gene assignments is listed here.
Class: Metabolism > Lipid metabolism

Reactions:
  Phosphatidylcholine => Linoleate. Phosphatidylcholine + H2O <=> 1-Acyl-sn-glycero-3-phosphocholine + Linoleate (R07064, EC 3.1.1.4). Catalysed by secretory phospholipase A2: PLA2-ALPHA (115959304); TAG lipase / steryl ester hydrolase / phospholipase A2 / LPA acyltransferase: SDP1 (115952754).
  Linoleate => (9Z,11E)-(13S)-13-Hydroperoxyoctadeca-9,11-dienoic acid. Linoleate + Oxygen <=> (9Z,11E)-(13S)-13-Hydroperoxyoctadeca-9,11-dienoic acid (R03626, EC 1.13.11.12). Catalysed by lipoxygenase: 115959793, 115976223, 115976234, 115976243, 115976254, 115976262, LOX6 (115982279), 115989795, 115990463, 115991611, 115992985.
  Linoleate => 9(S)-HPODE. Linoleate + Oxygen <=> 9(S)-HPODE (R07057, EC 1.13.11.58). Catalysed by linoleate 9S-lipoxygenase: 115979595, 115979596, 115979598, 115981619, 115981620, 115981969, 115993804.
